Organism: Sorghum bicolor
Source: MapMan bin assignment (PLAZA 5.0)

Genes assigned to this bin (5):
LOC8055384, LOC8062816, LOC8063737, LOC8067046, LOC8067215

MapMan bin: Solute transport > carrier-mediated transport > IT superfamily > DASS family > dicarboxylate:malate antiporter (DIT)
Identifier: 24.2.7.1.2
Parent bin: Solute transport > carrier-mediated transport > IT superfamily > DASS family
